A KEGG organism pathway
Organism: Archangium gephyra (Prokaryotes > Bacteria > Myxococcota > Archangium)
Genes are placed on KEGG's reference pathway by orthology. The organism may not use every step.

## Interactions and regulation (reference wiring, genes placed by orthology)
  Key: -> activation, -| inhibition, => induced expression, =| repressed expression, --- binding, -+- dissociation, ..> indirect effect, -/- lost interaction, ... state change.
  AA314_02028 [cheA] group (AA314_02028 [cheA], AA314_03635 [cheA], AA314_04169 [cheA], AA314_06030 [cheA], AA314_07066 [cheA], AA314_07605 [cheA], AA314_08707 [cheA], AA314_09423 [cheA], AA314_09632 [cheA], AA314_09745 [cheA], AA314_09757 [cheA]) -> AA314_01351 [cheY] group (AA314_01351 [cheY], AA314_04168 [cheY], AA314_04188 [cheY], AA314_08692 [cheY], AA314_08711 [cheY], AA314_08742 [cheY], AA314_09424 [cheY]); AA314_03636 [cheB] group (AA314_03636 [cheB], AA314_04174 [cheB], AA314_06029 [cheB], AA314_07604 [cheB], AA314_08706 [cheB], AA314_09627 [cheB], AA314_09746 [cheB], AA314_10017 [cheB], AA314_01413 [cheBR]) (phosphorylation)
  AA314_03636 [cheB] group -> AA314_00890 [mcp] group (AA314_00890 [mcp], AA314_06805 [mcp], AA314_06922 [mcp], AA314_07846 [mcp], AA314_09426 [mcp], AA314_09629 [mcp], AA314_09631 [mcp], AA314_09634 [mcp], AA314_09744 [mcp], AA314_09754 [mcp], AA314_09755 [mcp]) (demethylation, inhibition)
  AA314_00890 [mcp] group -> the complex of AA314_03631 [cheW] group (AA314_03631 [cheW], AA314_04170 [cheW], AA314_04171 [cheW], AA314_07067 [cheW], AA314_07071 [cheW], AA314_07607 [cheW], AA314_07609 [cheW], AA314_09425 [cheW], AA314_09630 [cheW], AA314_09633 [cheW], AA314_09740 [cheW], AA314_09743 [cheW], AA314_09753 [cheW]) + AA314_02028 [cheA] group
  AA314_01351 [cheY] group -+- AA314_09422 [cheC]
  AA314_03637 [cheR] group (AA314_03637 [cheR], AA314_04173 [cheR], AA314_06028 [cheR], AA314_07070 [cheR], AA314_07588 [cheR], AA314_07608 [cheR], AA314_08709 [cheR], AA314_09628 [cheR], AA314_09741 [cheR], AA314_09752 [cheR], AA314_09882 [cheR], AA314_01413 [cheBR]) -> AA314_00890 [mcp] group (methylation, inhibition)

## Genes
  AA314_00890: Methyl-accepting chemotaxis protein I [K03406]
  AA314_06805: Methyl-accepting chemotaxis protein I [K03406]
  AA314_06922: Hypothetical protein [K03406]
  AA314_07846: Methyl-accepting chemotaxis protein I [K03406]
  AA314_09426: Methyl-accepting chemotaxis protein [K03406]
  AA314_09629: Methyl-accepting chemotaxis protein I [K03406]
  AA314_09631: Methyl-accepting chemotaxis protein I [K03406]
  AA314_09634: Methyl-accepting chemotaxis protein I [K03406]
  AA314_09744: type IV pilus biogenesis protein PilJ [K03406]
  AA314_09754: Methyl-accepting chemotaxis protein I [K03406]
  AA314_09755: Methyl-accepting chemotaxis protein I [K03406]
  AA314_02028: Signal transduction histidine kinase CheA [K03407; EC 2.7.13.3]
  AA314_03635: Signal transduction histidine kinase CheA [K03407; EC 2.7.13.3]
  AA314_04169: Signal transduction histidine kinase CheA [K03407; EC 2.7.13.3]
  AA314_06030: Signal transduction histidine kinase CheA [K03407; EC 2.7.13.3]
  AA314_07066: Signal transduction histidine kinase CheA [K03407; EC 2.7.13.3]
  AA314_07605: Signal transduction histidine kinase CheA [K03407; EC 2.7.13.3]
  AA314_08707: Signal transduction histidine kinase CheA [K03407; EC 2.7.13.3]
  AA314_09423: Signal transduction histidine kinase CheA [K03407; EC 2.7.13.3]
  AA314_09632: Signal transduction histidine kinase CheA [K03407; EC 2.7.13.3]
  AA314_09745: Signal transduction histidine kinase CheA [K03407; EC 2.7.13.3]
  AA314_09757: Signal transduction histidine kinase CheA [K03407; EC 2.7.13.3]
  AA314_03631: chemotaxis coupling protein CheW [K03408]
  AA314_04170: Positive regulator of CheA protein activity [K03408]
  AA314_04171: Positive regulator of CheA protein activity [K03408]
  AA314_07067: Positive regulator of CheA protein activity [K03408]
  AA314_07071: Positive regulator of CheA protein activity [K03408]
  AA314_07607: Hypothetical protein [K03408]
  AA314_07609: Hypothetical protein [K03408]
  AA314_09425: Positive regulator of CheA protein activity [K03408]
  AA314_09630: Positive regulator of CheA protein activity [K03408]
  AA314_09633: Positive regulator of CheA protein activity [K03408]
  AA314_09740: Positive regulator of CheA protein activity [K03408]
  AA314_09743: Positive regulator of CheA protein activity [K03408]
  AA314_09753: Positive regulator of CheA protein activity [K03408]
  AA314_01351: Chemotaxis regulator [K03413]
  AA314_04168: Chemotaxis regulator [K03413]
  AA314_04188: Chemotaxis regulator [K03413]
  AA314_08692: Chemotaxis regulator [K03413]
  AA314_08711: Chemotaxis regulator [K03413]
  AA314_08742: Chemotaxis regulator [K03413]
  AA314_09424: Chemotaxis regulator [K03413]
  AA314_09422: Chemotaxis protein CheC --inhibitor of MCP methylation [K03410]
  AA314_03636: Chemotaxis response regulator protein-glutamate methylesterase CheB [K03412; EC 3.1.1.61, 3.5.1.44]
  AA314_04174: Chemotaxis response regulator protein-glutamate methylesterase CheB [K03412; EC 3.1.1.61, 3.5.1.44]
  AA314_06029: Chemotaxis response regulator protein-glutamate methylesterase CheB [K03412; EC 3.1.1.61, 3.5.1.44]
  AA314_07604: Chemotaxis response regulator protein-glutamate methylesterase CheB [K03412; EC 3.1.1.61, 3.5.1.44]
  AA314_08706: Chemotaxis response regulator protein-glutamate methylesterase CheB [K03412; EC 3.1.1.61, 3.5.1.44]
  AA314_09627: Chemotaxis response regulator protein-glutamate methylesterase CheB [K03412; EC 3.1.1.61, 3.5.1.44]
  AA314_09746: Chemotaxis response regulator protein-glutamate methylesterase CheB [K03412; EC 3.1.1.61, 3.5.1.44]
  AA314_10017: Chemotaxis response regulator protein-glutamate methylesterase CheB [K03412; EC 3.1.1.61, 3.5.1.44]
  AA314_01413: Chemotaxis protein methyltransferase CheR [K13924; EC 2.1.1.80, 3.1.1.61]
  AA314_03637: Chemotaxis protein methyltransferase CheR [K00575; EC 2.1.1.80]
  AA314_04173: Chemotaxis protein methyltransferase CheR [K00575; EC 2.1.1.80]
  AA314_06028: Chemotaxis protein methyltransferase CheR [K00575; EC 2.1.1.80]
  AA314_07070: Chemotaxis protein methyltransferase CheR [K00575; EC 2.1.1.80]
  AA314_07588: Chemotaxis protein methyltransferase CheR [K00575; EC 2.1.1.80]
  AA314_07608: Chemotaxis protein methyltransferase CheR [K00575; EC 2.1.1.80]
  AA314_08709: Chemotaxis protein methyltransferase CheR [K00575; EC 2.1.1.80]
  AA314_09628: Chemotaxis protein methyltransferase CheR [K00575; EC 2.1.1.80]
  AA314_09741: Chemotaxis protein methyltransferase CheR [K00575; EC 2.1.1.80]
  AA314_09752: Chemotaxis protein methyltransferase CheR [K00575; EC 2.1.1.80]
  AA314_09882: Chemotaxis protein methyltransferase CheR [K00575; EC 2.1.1.80]

Name of this pathway: Bacterial chemotaxis - Archangium gephyra
KEGG pathway age02030
Class: Cellular Processes > Cell motility
